One subsystem of AGORA2 Lysinibacillus sphaericus 2362, a genome-scale metabolic model of Lysinibacillus sphaericus 2362, version 2.01: 58 reactions and 37 genes.
Reactions are grouped by the subsystem they have in other AGORA2 strains.

1. 2,3-Cyclic UMP 3-nucleotidohydrolase, EC 3.1.4.16
   2,3-cyclic UMP(1-) + H2O => 3-UMP(2-) + H+  (cytoplasm)
   Genes: Lysinibacillus_sphaericus_2362__.RAST.CDS.3552 or Lysinibacillus_sphaericus_2362__.RAST.CDS.630

2. 2,3-Cyclic CMP 3-nucleotidohydrolase, EC 3.1.4.16
   2,3-Cyclic CMP + H2O => 3-cmp + H+  (cytoplasm)
   Genes: Lysinibacillus_sphaericus_2362__.RAST.CDS.630 or Lysinibacillus_sphaericus_2362__.RAST.CDS.3552

3. 2,3-Cyclic AMP 3-nucleotidohydrolase, EC 3.1.4.16
   2,3-Cyclic AMP + H2O => 3-AMP(2-) + H+  (cytoplasm)
   Genes: Lysinibacillus_sphaericus_2362__.RAST.CDS.3552 or Lysinibacillus_sphaericus_2362__.RAST.CDS.630

4. 2,3-Cyclic GMP 3-nucleotidohydrolase, EC 3.1.4.16
   2,3-Cyclic GMP + H2O => 3-GMP + H+  (cytoplasm)
   Genes: Lysinibacillus_sphaericus_2362__.RAST.CDS.3552 or Lysinibacillus_sphaericus_2362__.RAST.CDS.630

5. Adenylate Kinase, EC 2.7.4.3
   AMP + ATP <=> 2 ADP  (cytoplasm)
   Genes: Lysinibacillus_sphaericus_2362__.RAST.CDS.3803

6. Adenylate Cyclase, EC 4.6.1.1
   ATP => 3,5-cyclic AMP(1-) + Diphosphate  (cytoplasm)
   Genes: Lysinibacillus_sphaericus_2362__.RAST.CDS.4678 or Lysinibacillus_sphaericus_2362__.RAST.CDS.4678

7. ADPribose Diphosphatase, EC 3.6.1.13
   ADPribose + H2O => AMP + 2 H+ + alpha-D-Ribose 5-phosphate  (cytoplasm)
   Genes: Lysinibacillus_sphaericus_2362__.RAST.CDS.442 or Lysinibacillus_sphaericus_2362__.RAST.CDS.4179

8. Adenylyl-Sulfate Kinase, EC 2.7.1.25
   5-adenylyl sulfate(2-) + ATP => ADP + H+ + Phosphoadenosine phosphosulfate  (cytoplasm)
   Genes: Lysinibacillus_sphaericus_2362__.RAST.CDS.3020

9. 3, 5-Bisphosphate Nucleotidase, EC 3.1.3.7, 3.1.3.97
   H2O + adenosine 3,5-bismonophosphate(4-) => AMP + phosphate  (cytoplasm)

10. ATPcytidine 5-Phosphotransferase, EC 2.7.1.213, 2.7.1.48
   ATP + Cytidine => ADP + CMP + H+  (cytoplasm)
   Genes: Lysinibacillus_sphaericus_2362__.RAST.CDS.2576

11. cytidine kinase (GTP), EC 2.7.1.213, 2.7.1.48
   Cytidine + GTP => CMP + GDP + H+  (cytoplasm)
   Genes: Lysinibacillus_sphaericus_2362__.RAST.CDS.2576

12. Cytidylate Kinase (CMP), EC 2.7.4.14, 2.7.4.25
   ATP + CMP <=> ADP + CDP  (cytoplasm)
   Genes: Lysinibacillus_sphaericus_2362__.RAST.CDS.657

13. Nucleoside-Diphosphate Kinase (ATP:CDP), EC 2.7.4.6
   ATP + CDP <=> ADP + CTP  (cytoplasm)
   Genes: Lysinibacillus_sphaericus_2362__.RAST.CDS.689 or Lysinibacillus_sphaericus_2362__.RAST.CDS.670

14. Ribonucleoside-Diphosphate Reductase (CDP), EC 1.17.4.1
   CDP + Reduced thioredoxin => dCDP + H2O + Oxidized thioredoxin  (cytoplasm)
   Genes: Lysinibacillus_sphaericus_2362__.RAST.CDS.582 and Lysinibacillus_sphaericus_2362__.RAST.CDS.583 and Lysinibacillus_sphaericus_2362__.RAST.CDS.584

15. Cytidylate Kinase (dCMP), EC 2.7.4.13, 2.7.4.14, 2.7.4.25
   ATP + dCMP <=> ADP + dCDP  (cytoplasm)
   Genes: Lysinibacillus_sphaericus_2362__.RAST.CDS.657

16. Nucleoside-Diphosphate Kinase (ATP:dCDP), EC 2.7.4.6
   ATP + dCDP <=> ADP + dCTP  (cytoplasm)
   Genes: Lysinibacillus_sphaericus_2362__.RAST.CDS.670 or Lysinibacillus_sphaericus_2362__.RAST.CDS.689

17. Deoxyuridine Kinase (ATP:Deoxyuridine), EC 2.7.1.145, 2.7.1.21
   ATP + Deoxyuridine => ADP + dUMP + H+  (cytoplasm)
   Genes: Lysinibacillus_sphaericus_2362__.RAST.CDS.4447

18. Thymidylate Synthase, EC 2.1.1.45
   dUMP + 5,10-Methylenetetrahydrofolate => 7,8-Dihydrofolate + dTMP  (cytoplasm)
   Genes: Lysinibacillus_sphaericus_2362__.RAST.CDS.1415

19. DTMP Kinase, EC 2.7.4.12, 2.7.4.13, 2.7.4.9
   ATP + dTMP => ADP + dTDP  (cytoplasm)
   Genes: Lysinibacillus_sphaericus_2362__.RAST.CDS.4034

20. Nucleoside-Diphosphate Kinase (ATP:dTDP), EC 2.7.4.6
   ATP + dTDP <=> ADP + dTTP  (cytoplasm)
   Genes: Lysinibacillus_sphaericus_2362__.RAST.CDS.689 or Lysinibacillus_sphaericus_2362__.RAST.CDS.670

21. Deoxyuridine Phosphorylase, EC 2.4.2.1, 2.4.2.2, 2.4.2.3, 2.4.2.4
   Deoxyuridine + phosphate <=> 2-Deoxy-D-ribose 1-phosphate + uracil  (cytoplasm)
   Genes: Lysinibacillus_sphaericus_2362__.RAST.CDS.498 or Lysinibacillus_sphaericus_2362__.RAST.CDS.1295 or Lysinibacillus_sphaericus_2362__.RAST.CDS.1457 or Lysinibacillus_sphaericus_2362__.RAST.CDS.447

22. Inosine hydrolase, EC 3.2.2.8
   H2O + Inosine => Hypoxanthine + D-ribose  (cytoplasm)
   Genes: Lysinibacillus_sphaericus_2362__.RAST.CDS.1588

23. Nucleoside-Diphosphate Kinase (ATP:GDP), EC 2.7.4.6
   ATP + GDP <=> ADP + GTP  (cytoplasm)
   Genes: Lysinibacillus_sphaericus_2362__.RAST.CDS.670 or Lysinibacillus_sphaericus_2362__.RAST.CDS.689

24. Nucleoside-Diphosphate Kinase (ATP:UDP), EC 2.7.4.6
   ATP + UDP <=> ADP + UTP  (cytoplasm)
   Genes: Lysinibacillus_sphaericus_2362__.RAST.CDS.670 or Lysinibacillus_sphaericus_2362__.RAST.CDS.689

25. CTP Synthase (NH3), EC 6.3.4.2
   ATP + Ammonium + UTP => ADP + CTP + 2 H+ + phosphate  (cytoplasm)
   Genes: Lysinibacillus_sphaericus_2362__.RAST.CDS.4431

26. UTPcytidine 5-phosphotransferase, EC 2.7.1.48
   Cytidine + UTP => CMP + H+ + UDP  (cytoplasm)
   Genes: Lysinibacillus_sphaericus_2362__.RAST.CDS.2576

27. 5-Nucleotidase (AMP), EC 3.1.3.5
   AMP + H2O => Adenosine + phosphate  (cytoplasm)
   Genes: Lysinibacillus_sphaericus_2362__.RAST.CDS.722 or Lysinibacillus_sphaericus_2362__.RAST.CDS.1759

28. Purine-Nucleoside Phosphorylase (Adenosine), EC 2.4.2.1
   Adenosine + phosphate <=> Adenine + alpha-D-Ribose 1-phosphate  (cytoplasm)
   Genes: Lysinibacillus_sphaericus_2362__.RAST.CDS.498 or Lysinibacillus_sphaericus_2362__.RAST.CDS.1295 or Lysinibacillus_sphaericus_2362__.RAST.CDS.1457

29. adenine deaminase, EC 3.5.4.2
   Adenine + H2O + H+ => Hypoxanthine + Ammonium  (cytoplasm)
   Genes: Lysinibacillus_sphaericus_2362__.RAST.CDS.3393 or Lysinibacillus_sphaericus_2362__.RAST.CDS.2079

30. Purine-Nucleoside Phosphorylase (Xanthosine), EC 2.4.2.-, 2.4.2.1
   phosphate + xanthosine <=> alpha-D-Ribose 1-phosphate + Xanthine  (cytoplasm)
   Genes: Lysinibacillus_sphaericus_2362__.RAST.CDS.1295 or Lysinibacillus_sphaericus_2362__.RAST.CDS.498 or Lysinibacillus_sphaericus_2362__.RAST.CDS.1457

31. Ribonucleoside-Diphosphate Reductase (ADP), EC 1.17.4.1
   ADP + Reduced thioredoxin => dADP + H2O + Oxidized thioredoxin  (cytoplasm)
   Genes: Lysinibacillus_sphaericus_2362__.RAST.CDS.582 and Lysinibacillus_sphaericus_2362__.RAST.CDS.583 and Lysinibacillus_sphaericus_2362__.RAST.CDS.584

32. guanylate kinase (GMPdATP), EC 2.7.4.8
   dATP + GMP <=> dADP + GDP  (cytoplasm)
   Genes: Lysinibacillus_sphaericus_2362__.RAST.CDS.226 or Lysinibacillus_sphaericus_2362__.RAST.CDS.2862

33. Nucleoside-Diphosphate Kinase (ATP:dADP), EC 2.7.4.6
   ATP + dADP <=> ADP + dATP  (cytoplasm)
   Genes: Lysinibacillus_sphaericus_2362__.RAST.CDS.689 or Lysinibacillus_sphaericus_2362__.RAST.CDS.670

34. ATP:AMP Phosphotransferase Ec:2.7.4.11
   ATP + dAMP(2-) <=> ADP + dADP  (cytoplasm)
   Genes: Lysinibacillus_sphaericus_2362__.RAST.CDS.3803

35. Ribonucleoside-Diphosphate Reductase (GDP), EC 1.17.4.1
   GDP + Reduced thioredoxin => dGDP + H2O + Oxidized thioredoxin  (cytoplasm)
   Genes: Lysinibacillus_sphaericus_2362__.RAST.CDS.583 and Lysinibacillus_sphaericus_2362__.RAST.CDS.584 and Lysinibacillus_sphaericus_2362__.RAST.CDS.582

36. Deoxyguanylate Kinase (dGMP:ATP), EC 2.7.4.12, 2.7.4.13, 2.7.4.8
   ATP + dGMP <=> ADP + dGDP  (cytoplasm)
   Genes: Lysinibacillus_sphaericus_2362__.RAST.CDS.2862 or Lysinibacillus_sphaericus_2362__.RAST.CDS.226

37. Nucleoside-Diphosphate Kinase (ATP:dGDP), EC 2.7.4.6
   ATP + dGDP <=> ADP + dGTP  (cytoplasm)
   Genes: Lysinibacillus_sphaericus_2362__.RAST.CDS.670 or Lysinibacillus_sphaericus_2362__.RAST.CDS.689

38. Nucleoside triphosphate tripolyhydrolase, EC 3.1.5.1
   dGTP + H2O => Deoxyguanosine + triphosphate(5-)  (cytoplasm)
   Genes: Lysinibacillus_sphaericus_2362__.RAST.CDS.4404 or Lysinibacillus_sphaericus_2362__.RAST.CDS.1388

39. ATP:Deoxyguanosine 5-Phosphotransferase, EC 2.7.1.113
   ATP + Deoxyguanosine => ADP + dGMP + H+  (cytoplasm)
   Genes: Lysinibacillus_sphaericus_2362__.RAST.CDS.4020 and Lysinibacillus_sphaericus_2362__.RAST.CDS.4021

40. 5-Nucleotidase (dGMP), EC 3.1.3.5, 3.1.3.89
   dGMP + H2O => Deoxyguanosine + phosphate  (cytoplasm)
   Genes: Lysinibacillus_sphaericus_2362__.RAST.CDS.722 or Lysinibacillus_sphaericus_2362__.RAST.CDS.1759

41. adenylate kinase (Inorganic triphosphate), EC 2.7.4.3
   AMP + triphosphate(5-) <=> ADP + Diphosphate  (cytoplasm)
   Genes: Lysinibacillus_sphaericus_2362__.RAST.CDS.3803

42. Ribonucleoside-Diphosphate Reductase (UDP), EC 1.17.4.1
   Reduced thioredoxin + UDP => dUDP + H2O + Oxidized thioredoxin  (cytoplasm)
   Genes: Lysinibacillus_sphaericus_2362__.RAST.CDS.582 and Lysinibacillus_sphaericus_2362__.RAST.CDS.583 and Lysinibacillus_sphaericus_2362__.RAST.CDS.584

43. Nucleoside-Diphosphate Kinase (ATP:dUDP), EC 2.7.4.6
   ATP + dUDP <=> ADP + dUTP  (cytoplasm)
   Genes: Lysinibacillus_sphaericus_2362__.RAST.CDS.670 or Lysinibacillus_sphaericus_2362__.RAST.CDS.689

44. Thymidine Kinase (ATP:Thymidine), EC 2.7.1.145, 2.7.1.21
   ATP + Thymidine => ADP + dTMP + H+  (cytoplasm)
   Genes: Lysinibacillus_sphaericus_2362__.RAST.CDS.4447

45. uridylate kinase (UMP), EC 2.7.4.22
   ATP + UMP => ADP + UDP  (cytoplasm)

46. Adenylosuccinate Synthase, EC 6.3.4.4
   L-aspartate + GTP + IMP => N6-(1,2-Dicarboxyethyl)-AMP + GDP + 2 H+ + phosphate  (cytoplasm)
   Genes: Lysinibacillus_sphaericus_2362__.RAST.CDS.3974

47. ITPcytidine 5-phosphotransferase, EC 2.7.4.14
   Cytidine + ITP(3-) => CMP + H+ + IDP(3-)  (cytoplasm)
   Genes: Lysinibacillus_sphaericus_2362__.RAST.CDS.657

48. Nucleoside-Diphosphate Kinase (ATP:IDP), EC 2.7.4.6
   ATP + IDP(3-) <=> ADP + ITP(3-)  (cytoplasm)
   Genes: Lysinibacillus_sphaericus_2362__.RAST.CDS.670 or Lysinibacillus_sphaericus_2362__.RAST.CDS.689

49. Deoxyadenosine Kinase, EC 2.7.1.145, 2.7.1.74, 2.7.1.76
   ATP + 2-deoxyadenosine => ADP + dAMP(2-) + H+  (cytoplasm)
   Genes: Lysinibacillus_sphaericus_2362__.RAST.CDS.4021 and Lysinibacillus_sphaericus_2362__.RAST.CDS.4020

50. 5-Nucleotidase (dAMP), EC 3.1.3.5, 3.1.3.89
   dAMP(2-) + H2O => 2-deoxyadenosine + phosphate  (cytoplasm)
   Genes: Lysinibacillus_sphaericus_2362__.RAST.CDS.1759 or Lysinibacillus_sphaericus_2362__.RAST.CDS.722

51. Guanylate Kinase (GMP:ATP), EC 2.7.4.8
   ATP + GMP <=> ADP + GDP  (cytoplasm)
   Genes: Lysinibacillus_sphaericus_2362__.RAST.CDS.226 or Lysinibacillus_sphaericus_2362__.RAST.CDS.2862

52. GMP Reductase, EC 1.7.1.7
   GMP + 2 H+ + NADPH => IMP + NADP+ + Ammonium  (cytoplasm)
   Genes: Lysinibacillus_sphaericus_2362__.RAST.CDS.3904

53. IMP Dehydrogenase, EC 1.1.1.205
   H2O + IMP + NAD+ => H+ + NADH + Xanthosine 5-phosphate  (cytoplasm)
   Genes: Lysinibacillus_sphaericus_2362__.RAST.CDS.4007

54. GMP Synthase, EC 6.3.5.2
   ATP + L-glutamine + H2O + Xanthosine 5-phosphate => AMP + L-glutamate + GMP + 2 H+ + Diphosphate  (cytoplasm)
   Genes: Lysinibacillus_sphaericus_2362__.RAST.CDS.3411

55. 5-Nucleotidase (GMP), EC 3.1.3.5
   GMP + H2O => Guanosine + phosphate  (cytoplasm)
   Genes: Lysinibacillus_sphaericus_2362__.RAST.CDS.1759 or Lysinibacillus_sphaericus_2362__.RAST.CDS.722

56. Guanosine ribohydrolase, EC 3.2.2.1
   Guanosine + H2O => Guanine + D-ribose  (cytoplasm)
   Genes: Lysinibacillus_sphaericus_2362__.RAST.CDS.1588

57. 5-Nucleotidase (XMP), EC 3.1.3.5
   H2O + Xanthosine 5-phosphate => phosphate + xanthosine  (cytoplasm)
   Genes: Lysinibacillus_sphaericus_2362__.RAST.CDS.722 or Lysinibacillus_sphaericus_2362__.RAST.CDS.1759

58. Xanthosine hydrolase, EC 3.2.2.8
   H2O + xanthosine => D-ribose + Xanthine  (cytoplasm)
   Genes: Lysinibacillus_sphaericus_2362__.RAST.CDS.1588

Genes: Lysinibacillus_sphaericus_2362__.RAST.CDS.3552, Lysinibacillus_sphaericus_2362__.RAST.CDS.630, Lysinibacillus_sphaericus_2362__.RAST.CDS.3393, Lysinibacillus_sphaericus_2362__.RAST.CDS.2079, Lysinibacillus_sphaericus_2362__.RAST.CDS.3803, Lysinibacillus_sphaericus_2362__.RAST.CDS.4678, Lysinibacillus_sphaericus_2362__.RAST.CDS.442, Lysinibacillus_sphaericus_2362__.RAST.CDS.4179, Lysinibacillus_sphaericus_2362__.RAST.CDS.3020, Lysinibacillus_sphaericus_2362__.RAST.CDS.3974, Lysinibacillus_sphaericus_2362__.RAST.CDS.4431, Lysinibacillus_sphaericus_2362__.RAST.CDS.2576, Lysinibacillus_sphaericus_2362__.RAST.CDS.657, Lysinibacillus_sphaericus_2362__.RAST.CDS.4021, Lysinibacillus_sphaericus_2362__.RAST.CDS.4020, Lysinibacillus_sphaericus_2362__.RAST.CDS.2862, Lysinibacillus_sphaericus_2362__.RAST.CDS.226, Lysinibacillus_sphaericus_2362__.RAST.CDS.4034, Lysinibacillus_sphaericus_2362__.RAST.CDS.4447, Lysinibacillus_sphaericus_2362__.RAST.CDS.498, Lysinibacillus_sphaericus_2362__.RAST.CDS.1295, Lysinibacillus_sphaericus_2362__.RAST.CDS.1457, Lysinibacillus_sphaericus_2362__.RAST.CDS.447, Lysinibacillus_sphaericus_2362__.RAST.CDS.3904, Lysinibacillus_sphaericus_2362__.RAST.CDS.3411, Lysinibacillus_sphaericus_2362__.RAST.CDS.1588, Lysinibacillus_sphaericus_2362__.RAST.CDS.4007, Lysinibacillus_sphaericus_2362__.RAST.CDS.670, Lysinibacillus_sphaericus_2362__.RAST.CDS.689, Lysinibacillus_sphaericus_2362__.RAST.CDS.722, Lysinibacillus_sphaericus_2362__.RAST.CDS.1759, Lysinibacillus_sphaericus_2362__.RAST.CDS.4404, Lysinibacillus_sphaericus_2362__.RAST.CDS.1388, Lysinibacillus_sphaericus_2362__.RAST.CDS.582, Lysinibacillus_sphaericus_2362__.RAST.CDS.583, Lysinibacillus_sphaericus_2362__.RAST.CDS.584, Lysinibacillus_sphaericus_2362__.RAST.CDS.1415

Subsystem: Nucleotide interconversion